Archaella in Aquifex aeolicus VF5

Genome GCF_000008625.1 (Aquificota); 1 of 14 orthologous groups present.

- ArnR, Transcriptional regulator of archaellar expression ArnR (COG4742): AQ_RS03370 (WP_164930643.1, 80 aa)
Not found in this genome: ArlA (COG1681), ArlJ (COG1955), ArlH (COG2874), ArlD (COG3351), ArlC (COG3352), ArlF (COG3353), ArlG (COG3354), AbfR1 (COG3355), ArlK (COG6082), ArlX (COG6090), CheF (COG2469), EarA (COG3373), TbsP (COG6084)
